Organism: Dichanthelium oligosanthes
Source: PlantRegMap
Method: promoter scan with the factor's binding motif, no further support

Genes with the motif in their promoter (554):
Do000094.1, Do000279.1, Do000292.1, Do000346.1, Do000439.1, Do000544.1, Do000560.1, Do000566.1, Do000643.1, Do000688.1, Do000695.1, Do000709.1, Do000729.1, Do000743.1, Do000834.1, Do000946.1, Do000989.1, Do001013.1, Do001048.1, Do001053.1, Do001076.1, Do001105.1, Do001131.1, Do001220.1, Do001318.1,
Do001338.1, Do001436.1, Do001470.1, Do001472.1, Do001529.1, Do001573.1, Do001596.1, Do001670.1, Do001829.1, Do002095.1, Do002107.1, Do002132.1, Do002209.1, Do002226.1, Do002228.1, Do002255.1, Do002368.1, Do002381.1, Do002392.1, Do002553.1, Do002578.1, Do002588.1, Do002602.1, Do002661.1, Do002781.1,
Do002890.1, Do002936.1, Do002961.1, Do002982.1, Do003007.1, Do003106.1, Do003156.1, Do003320.1, Do003339.1, Do003373.1, Do003394.1, Do003601.1, Do003604.1, Do003610.1, Do003620.1, Do003675.1, Do003798.1, Do003807.1, Do003813.1, Do003896.1, Do003993.1, Do003994.1, Do003996.1, Do004084.1, Do004091.1,
Do004165.1, Do004222.1, Do004241.1, Do004277.1, Do004288.1, Do004289.1, Do004300.1, Do004303.1, Do004318.1, Do004366.1, Do004380.1, Do004457.1, Do004508.1, Do004591.1, Do004662.1, Do004681.1, Do004743.1, Do004760.1, Do004829.1, Do004830.1, Do004921.1, Do004975.1, Do005025.1, Do005060.1, Do005084.1,
Do005117.1, Do005178.1, Do005188.1, Do005239.1, Do005250.1, Do005255.1, Do005270.1, Do005273.1, Do005368.1, Do005385.1, Do005452.1, Do005538.1, Do005563.1, Do005602.1, Do005752.1, Do005768.1, Do005903.1, Do005908.1, Do005920.1, Do005922.1, Do006020.1, Do006140.1, Do006143.1, Do006165.1, Do006231.1,
Do006287.1, Do006349.1, Do006563.1, Do006564.1, Do006708.1, Do006746.1, Do006955.1, Do006970.1, Do006990.1, Do007068.1, Do007154.1, Do007159.1, Do007223.1, Do007245.1, Do007324.1, Do007351.1, Do007408.1, Do007703.1, Do007756.1, Do007759.1, Do007825.1, Do007881.1, Do007894.1, Do007907.1, Do007918.1,
Do007953.1, Do007991.1, Do008068.1, Do008096.1, Do008116.1, Do008185.1, Do008318.1, Do008351.1, Do008590.1, Do008606.1, Do008635.1, Do008666.1, Do008709.1, Do008732.1, Do008739.1, Do008748.1, Do008803.1, Do008817.1, Do008927.1, Do008931.1, Do008942.1, Do008981.1, Do008999.1, Do009025.1, Do009069.1,
Do009092.1, Do009130.1, Do009153.1, Do009164.1, Do009177.1, Do009204.1, Do009324.1, Do009344.1, Do009568.1, Do009604.1, Do009647.1, Do009767.1, Do009818.1, Do009842.1, Do009926.1, Do009974.1, Do009980.1, Do010018.1, Do010079.1, Do010118.1, Do010317.1, Do010360.1, Do010372.1, Do010417.1, Do010636.1,
Do010693.1, Do010756.1, Do010773.1, Do010841.1, Do010887.1, Do010913.1, Do010923.1, Do011056.1, Do011070.1, Do011085.1, Do011176.1, Do011239.1, Do011340.1, Do011397.1, Do011434.1, Do011477.1, Do011565.1, Do011619.1, Do011656.1, Do011675.1, Do011736.1, Do011738.1, Do011954.1, Do011959.1, Do012070.1,
Do012086.1, Do012167.1, Do012188.1, Do012210.1, Do012222.1, Do012267.1, Do012356.1, Do012429.1, Do012597.1, Do012732.1, Do012733.1, Do012815.1, Do012859.1, Do013077.1, Do013143.1, Do013156.1, Do013397.1, Do013504.1, Do013633.1, Do013708.1, Do013864.1, Do014038.1, Do014046.1, Do014102.1, Do014132.1,
Do014153.1, Do014178.1, Do014180.1, Do014203.1, Do014274.1, Do014375.1, Do014432.1, Do014506.1, Do014596.1, Do014692.1, Do014838.1, Do014908.1, Do014975.1, Do015002.1, Do015003.1, Do015131.1, Do015134.1, Do015197.1, Do015276.1, Do015277.1, Do015323.1, Do015352.1, Do015408.1, Do015444.1, Do015459.1,
Do015641.1, Do015686.1, Do015716.1, Do015744.1, Do015752.1, Do015852.1, Do015988.1, Do016009.1, Do016043.1, Do016077.1, Do016080.1, Do016176.1, Do016234.1, Do016245.1, Do016251.1, Do016361.1, Do016378.1, Do016472.1, Do016530.1, Do016594.1, Do016604.1, Do016623.1, Do016626.1, Do016750.1, Do016756.1,
Do016762.1, Do016965.1, Do016999.1, Do017023.1, Do017077.1, Do017161.1, Do017189.1, Do017234.1, Do017301.1, Do017415.1, Do017431.1, Do017542.1, Do017574.1, Do017755.1, Do017774.1, Do017775.1, Do017924.1, Do017950.1, Do017968.1, Do018055.1, Do018067.1, Do018087.1, Do018089.1, Do018156.1, Do018220.1,
Do018452.1, Do018464.1, Do018469.1, Do018500.1, Do018541.1, Do018613.1, Do018616.1, Do018712.1, Do018738.1, Do018744.1, Do018804.1, Do018843.1, Do018846.1, Do019060.1, Do019098.1, Do019125.1, Do019205.1, Do019312.1, Do019422.1, Do019444.1, Do019512.1, Do019659.1, Do019670.1, Do019676.1, Do019701.1,
Do019734.1, Do019806.1, Do019844.1, Do019931.1, Do019983.1, Do020053.1, Do020064.1, Do020125.1, Do020190.1, Do020198.1, Do020248.1, Do020265.1, Do020292.1, Do020300.1, Do020323.1, Do020351.1, Do020396.1, Do020445.1, Do020603.1, Do020638.1, Do020639.1, Do020663.1, Do020820.1, Do020845.1, Do020856.1,
Do020858.1, Do020903.1, Do020965.1, Do021019.1, Do021056.1, Do021059.1, Do021077.1, Do021094.1, Do021263.1, Do021403.1, Do021444.1, Do021556.1, Do021666.1, Do021716.1, Do021724.1, Do021863.1, Do021901.1, Do022038.1, Do022040.1, Do022076.1, Do022093.1, Do022132.1, Do022146.1, Do022152.1, Do022162.1,
Do022177.1, Do022321.1, Do022341.1, Do022350.1, Do022519.1, Do022579.1, Do022716.1, Do022759.1, Do022945.1, Do022973.1, Do022974.1, Do022994.1, Do023065.1, Do023079.1, Do023256.1, Do023279.1, Do023334.1, Do023359.1, Do023402.1, Do023542.1, Do023564.1, Do023565.1, Do023630.1, Do023650.1, Do023662.1,
Do023721.1, Do023814.1, Do023828.1, Do023832.1, Do023846.1, Do023872.1, Do023903.1, Do023983.1, Do024012.1, Do024032.1, Do024094.1, Do024113.1, Do024120.1, Do024128.1, Do024184.1, Do024233.1, Do024260.1, Do024264.1, Do024309.1, Do024340.1, Do024375.1, Do024387.1, Do024393.1, Do024413.1, Do024423.1,
Do024438.1, Do024506.1, Do024605.1, Do024698.1, Do024705.1, Do024711.1, Do024787.1, Do024827.1, Do024874.1, Do024881.1, Do024938.1, Do024950.1, Do024953.1, Do025002.1, Do025030.1, Do025069.1, Do025131.1, Do025147.1, Do025173.1, Do025175.1, Do025187.1, Do025211.1, Do025405.1, Do025454.1, Do025484.1,
Do025635.1, Do025786.1, Do025808.1, Do025917.1, Do025952.1, Do026006.1, Do026077.1, Do026127.1, Do026186.1, Do026256.1, Do026272.1, Do026280.1, Do026405.1, Do026414.1, Do026457.1, Do026544.1, Do026554.1, Do026559.1, Do026562.1, Do026662.1, Do026715.1, Do026938.1, Do026941.1, Do026993.1, Do027008.1,
Do027018.1, Do027052.1, Do027130.1, Do027221.1, Do027338.1, Do027341.1, Do027380.1, Do027419.1, Do027437.1, Do027447.1, Do027464.1, Do027480.1, Do027562.1, Do027779.1, Do027784.1, Do027867.1, Do028011.1, Do028353.1, Do028371.1, Do028382.1, Do028409.1, Do028424.1, Do028502.1, Do028512.1, Do028535.1,
Do028556.1, Do028632.1, Do028669.1, Do028671.1, Do028793.1, Do028866.1, Do028897.1, Do028931.1, Do028975.1, Do029033.1, Do029065.1, Do029079.1, Do029119.1, Do029152.1, Do029194.1, Do029199.1, Do029209.1, Do029224.1, Do029313.1, Do029356.1, Do029457.1, Do029474.1, Do029522.1, Do029711.1, Do029798.1,
Do029861.1, Do029867.1, Do029911.1, Do030019.1

Regulon: Do021609.1 targets
